Sulfur metabolism in Agrilus planipennis

Class: Energy metabolism. Proteins placed by automatic annotation (unreviewed entries).

Other members. Genes: LOC108741213 (A0A7F5R783)
